phaeogem Aureococcus anophagefferens: flavonoid di-C-glucosylation
Organism: Aureococcus anophagefferens
4 reactions and 5 genes.

reaction | equation | compartment | EC | gene rule | PMID
4-Coumarate:CoA ligase (AMP-forming) | 4-coumarate + CoA + ATP → (E)-4-coumaroyl-CoA + AMP + diphosphate | cytosol | - | EGB10643 | -
rxn01178 | 3 H+ + 3 malonyl-CoA + (E)-4-coumaroyl-CoA → naringenin chalcone + 3 CO2 + 4 CoA | cytosol | - | EGB09027 | -
Naringenin chalcone isomerase | naringenin chalcone → (2S)-naringenin | cytosol | - | (EGB02650) or (EGB04902) or (EGB12261) | -
RXN-11468 | dihydro-4-coumaroyl-CoA + 3 malonyl-CoA + 3 H+ → phloretin + 4 CoA + 3 CO2 | cytosol | - | EGB09027 | -

Genes: EGB10643, EGB02650, EGB04902, EGB12261, EGB09027